Organism: Citrus clementina
Source: MapMan bin assignment (PLAZA 5.0)

Genes assigned to this bin (1):
- LOC18047370 (peroxisomal membrane protein PEX14)

MapMan bin: Protein translocation > peroxisome > importomer translocation system > cargo-receptor docking complex > component Pex14
Identifier: 23.4.1.2.2
Parent bin: Protein translocation > peroxisome > importomer translocation system > cargo-receptor docking complex
